Organism: Marinimicrobium C6131, genome GCF_026153455.1 (Gammaproteobacteria); 21 of 21 orthologous groups of one pathway present.

- RpsA, Ribosomal protein S1 (COG0539): OOT55_RS04225 (WP_265367898.1, 559 aa)
- RpsB, Ribosomal protein S2 (COG0052): OOT55_RS07320 (WP_265368453.1, 247 aa)
- RpsC, Ribosomal protein S3 (COG0092): OOT55_RS00815 (WP_123639558.1, 226 aa)
- RpsD, Ribosomal protein S4 or related protein (COG0522): OOT55_RS00905 (WP_265367296.1, 206 aa)
- RpsE, Ribosomal protein S5 (COG0098): OOT55_RS00870 (WP_265367293.1, 169 aa)
- RpsF, Ribosomal protein S6 (COG0360): OOT55_RS16735 (WP_265366980.1, 147 aa)
- RpsG, Ribosomal protein S7 (COG0049): OOT55_RS00765 (WP_024462567.1, 156 aa)
- RpsH, Ribosomal protein S8 (COG0096): OOT55_RS00855 (WP_265367290.1, 130 aa)
- RpsI, Ribosomal protein S9 (COG0103): OOT55_RS01925 (WP_265367479.1, 130 aa)
- RpsJ, Ribosomal protein S10 (COG0051): OOT55_RS00780 (WP_024462473.1, 103 aa)
- RpsK, Ribosomal protein S11 (COG0100): OOT55_RS00900 (WP_024462496.1, 131 aa)
- RpsL, Ribosomal protein S12 (COG0048): OOT55_RS00760 (WP_024462568.1, 123 aa)
- RpsM, Ribosomal protein S13 (COG0099): OOT55_RS00895 (WP_024462495.1, 118 aa)
- RpsN, Ribosomal protein S14 (COG0199): OOT55_RS00850 (WP_024462487.1, 101 aa)
- RpsO, Ribosomal protein S15P/S13E (COG0184): OOT55_RS09960 (WP_265365727.1, 89 aa)
- RpsP, Ribosomal protein S16 (COG0228): OOT55_RS03700 (WP_265367806.1, 83 aa)
- RpsQ, Ribosomal protein S17 (COG0186): OOT55_RS00830 (WP_024462483.1, 88 aa)
- RpsR, Ribosomal protein S18 (COG0238): OOT55_RS16740 (WP_024462248.1, 75 aa)
- RpsS, Ribosomal protein S19 (COG0185): OOT55_RS00805 (WP_265367287.1, 92 aa)
- RpsT, Ribosomal protein S20 (COG0268): OOT55_RS08785 (WP_265368713.1, 88 aa)
- RpsU, Ribosomal protein S21 (COG0828): OOT55_RS09510 (WP_024460997.1, 71 aa)

Pathway or system: Ribosome 30S subunit.
